Organism: Lentzea alba. Proteins placed by automatic annotation (unreviewed entries).

Sub-pathway: 5-phospho-alpha-D-ribose 1-diphosphate from D-ribose 5-phosphate (route I)
Step 1 of 1: ribose-phosphate diphosphokinase (EC 2.7.6.1). Genes: prs (G7043_09370, A0A7C9VLR9), prs (G7043_45970, A0A7C9W5H8)
  D-ribose 5-phosphate + ATP = 5-phospho-alpha-D-ribose 1-diphosphate + AMP + H(+) [RHEA:15609]

Pathway: 5-phospho-alpha-D-ribose 1-diphosphate biosynthesis (metabolic intermediate biosynthesis) in Lentzea alba.
